EMBL GEMs Rhizobium miluonense HAMBI 2971: Phenylalanine metabolism
Organism: Rhizobium miluonense HAMBI 2971
3 reactions and 8 genes.
The model file names no subsystems; reactions are grouped by the subsystem or pathway that their identifiers have in BiGG, VMH, KEGG or MetaCyc, so a group may be only a fragment of its pathway.

- H2 + O2 + Phenylacetyl-CoA → 1,2-Dihydroxy-1,2-dihydrophenylacetyl-CoA in the cytosol. Phenylacetyl-CoA oxygenase/reductase, encoded by (WP_092843983.1 and WP_092843984.1 and WP_092843985.1 and WP_092843986.1 and WP_092843987.1) or (WP_092843985.1 and WP_092843986.1 and WP_092843987.1 and WP_092846822.1 and WP_092854892.1).
- H+ + L-Phenylalanine → CO2 + Phenethylamine in the cytosol. L-Phenylalanine carboxy-lyase (EC 4.1.1.53), no gene assigned.
- H2O + O2 + Phenethylamine → Hydrogen peroxide + Ammonium + Phenylacetaldehyde in the cytosol. Phenethylamine oxidase (EC 1.4.3.6), encoded by WP_092844244.1.

Genes: WP_092844244.1, WP_092843983.1, WP_092843984.1, WP_092843985.1, WP_092843986.1, WP_092843987.1, WP_092846822.1, WP_092854892.1